Carbohydrate metabolism > sucrose metabolism > biosynthesis > sucrose-phosphate synthase
Amborella trichopoda, MapMan bin assignment (PLAZA 5.0)

Identifier: 3.1.2.7
Parent bin: Carbohydrate metabolism > sucrose metabolism > biosynthesis

Genes assigned to this bin (2):
- ATR0767G134
- ATR1089G065
